One subsystem of phaeogem Pylaiella littoralis, a genome-scale metabolic model of Pylaiella littoralis: 3 reactions and 20 genes.

1. RXN0-1132
   a [pyruvate dehydrogenase E2 protein] N6-dihydrolipoyl-L-lysine + NAD+ → a [pyruvate dehydrogenase E2 protein] N6-lipoyl-L-lysine + NADH + H+  (cytosol)
   Genes: (P_littoralis_Contig627_32_1) or (P_littoralis_Contig15_174_1) or (P_littoralis_Contig57_172_1) or (P_littoralis_Contig332_42_2)

2. RXN0-1134
   pyruvate + a [pyruvate dehydrogenase E2 protein] N6-lipoyl-L-lysine + H+ → a [pyruvate dehydrogenase E2 protein] N6-S-acetyldihydrolipoyl-L-lysine + CO2  (cytosol)
   Genes: (P_littoralis_Contig6_202_1) or (P_littoralis_Contig95_5_1) or (P_littoralis_Contig810_8_2) or (P_littoralis_Contig669_20_1) or (P_littoralis_Contig353_6_1) or (P_littoralis_Contig627_32_1) or (P_littoralis_Contig50_72_1)

3. Dihydrolipoamide S-acetyltransferase
   coenzyme A + a [pyruvate dehydrogenase E2 protein] N6-S-acetyldihydrolipoyl-L-lysine → acetyl-CoA + a [pyruvate dehydrogenase E2 protein] N6-dihydrolipoyl-L-lysine  (cytosol)
   Genes: (P_littoralis_Contig265_96_1) or (P_littoralis_Contig225_12_1) or (P_littoralis_Contig2_289_1) or (P_littoralis_Contig504_47_2) or (P_littoralis_Contig69_7_1) or (P_littoralis_Contig112_72_1) or (P_littoralis_Contig15_198_2) or (P_littoralis_Contig2_284_1) or (P_littoralis_Contig265_96_1 and P_littoralis_Contig265_94_1) or (P_littoralis_Contig353_6_1) or (P_littoralis_Contig265_94_1) or (P_littoralis_Contig133_91_5)

Subsystem: pyruvate decarboxylation to acetyl CoA